Organism: Candidatus Thiodiazotropha endoloripes. Proteins placed by automatic annotation (unreviewed entries).

Member: dTDP-4-dehydrorhamnose reductase (EC 1.1.1.133). Genes: A3196_10900 (A0A1E2URM9)
  dTDP-beta-L-rhamnose + NADP(+) = dTDP-4-dehydro-beta-L-rhamnose + NADPH + H(+) [RHEA:21796]

Pathway: LPS O-antigen biosynthesis (bacterial outer membrane biogenesis) in Candidatus Thiodiazotropha endoloripes.
